L-alanine degradation II (to D-lactate)

Organism: Fragaria vesca subsp. Vesca
Source: Fvesca_vescaCyc enzyme list, placed on PMN pathways by enzyme name (computationally predicted pathway/genome database)

Identifier: ALACAT2-PWY
Pathway class: L-alanine Degradation
Evidence in the reference record: computational

Summary (from the reference record of this pathway):
Summary from MetaCyc: Some anaerobic bacteria can ferment amino acids. [Clostridium] propionicum can ferment L-alanine as shown in this pathway and the associated pathway link. The amino group of L-alanine is transferred to 2-oxoglutarate, resulting in the formation of pyruvate and L-glutamate. 2-oxoglutarate is regenerated by NAD-dependent glutamate dehydrogenase, producing ammonia. pyruvate is reduced to (R)-lactate ((R)-lactate), which is subsequently reduced to propanoate. Pyruvate can also be oxidized to acetate and CO2 [PMID 6586495, 12603323, 11784332]. For information about the full pathway, see L-alanine fermentation to propanoate and acetate.

Reactions in order:
1. L-alanine + 2-oxoglutarate <=> pyruvate + L-glutamate (EC 2.6.1.2; ALANINE-AMINOTRANSFERASE-RXN)
   no enzyme is linked to this step in the database
2. L-glutamate + H2O + NAD+ => 2-oxoglutarate + ammonium + NADH + H+ (EC 1.4.1.2; GLUTAMATE-DEHYDROGENASE-RXN)
   enzyme: NAD-dependent glutamate dehydrogenase, encoded by FvH4_7g26540, FvH4_5g20340, FvH4_1g28120
3. pyruvate + NADH + H+ <=> (R)-lactate + NAD+ (EC 1.1.1.28; DLACTDEHYDROGNAD-RXN)
   no enzyme is linked to this step in the database
   follows step 1

Genes (3): FvH4_7g26540, FvH4_5g20340, FvH4_1g28120
